# Thyroid hormone synthesis - Pteropus alecto (black flying fox)
KEGG pathway pale04918
Organism: Pteropus alecto (black flying fox) (Eukaryotes > Animals > Mammals > Chiroptera)
Genes are placed on KEGG's reference pathway by orthology. The organism may not use every step.
Class: Organismal Systems > Endocrine system

Thyroid hormones triiodothyronine (T3) and thyroxine (T4) are essential for normal development, growth and metabolic homeostasis in all vertebrates, and synthesized in the thyroid gland. The functional unit of the thyroid gland is the follicle, delimited by a monolayer of thyrocytes. Polarized thyrocytes surround the follicular lumen; with their basal and apical surfaces facing the bloodstream and the lumen, respectively. To synthesize thyroid hormones, thyrocytes take up iodide at their basal side and concentrate it into the lumen. They also secrete in this lumen the specialized protein thyroglobulin (TG) which serves as a store for the hormones. In the follicular lumen oxidation of iodine, iodination of tyrosines (MIT, 3-monoiodotyrosine; DIT, 3,5-diiodotyrosine) and coupling of iodotyrosines takes place on tyrosine residues in TG, resulting in T3 and T4 synthesis. Iodinated TG is resorbed through the apical membrane and degraded to form T3/T4 in lysosomes; the T3/T4 is then secreted through the basal membrane.

## Interactions and regulation (reference wiring, genes placed by orthology)
- TSHB/CGA activates TSHR.
- TSHR activates 102884106 [GNAS]/102889764 [GNAS] and 102877919 [GNAQ].
- 102877919 [GNAQ] activates PLCB3 group (PLCB3, PLCB4, PLCB1, PLCB2).
- PLCB3 group activates Diacylglycerol and D-myo-Inositol 1,4,5-trisphosphate.
- D-myo-Inositol 1,4,5-trisphosphate activates ITPR1/ITPR2/ITPR3.
- Diacylglycerol activates PRKCA/PRKCB/PRKCG.
- PRKCA/PRKCB/PRKCG activates PAX8 and CREB1 group (CREB1, ATF2, ATF4, CREB3L4, CREB3L3, CREB3L2, CREB3, CREB3L1, CREB5, ATF6B).
- CREB1 group induces expression of TG.
- PAX8 induces expression of TG.
- 102884106 [GNAS]/102889764 [GNAS] activates ADCY1 group (ADCY1, ADCY2, ADCY3, ADCY4, ADCY5, ADCY6, ADCY7, ADCY8, ADCY9).
- ADCY1 group activates 3',5'-Cyclic AMP.
- 3',5'-Cyclic AMP activates PRKACB/PRKACA.
- PRKACB/PRKACA activates PAX8 and CREB1 group.
- 102879196 [ASGR1]/102878439 [ASGR2] binds TG.
- DUOXA2 activates DUOX1/DUOX2.
- 3-Iodo-L-tyrosine binds TG.
- 3,5-Diiodo-L-tyrosine binds TG.
- Triiodothyronine binds TG.
- Thyroxine binds TG.
- LRP2 binds TG.

## Genes
- GSR (102887764): glutathione reductase, mitochondrial isoform X1 [K00383; EC 1.8.1.7]
- TPO (102894645): LOW QUALITY PROTEIN: thyroid peroxidase [K00431; EC 1.11.1.8]
- GPX8 (102877897): probable glutathione peroxidase 8 isoform X2 [K00432; EC 1.11.1.9]
- GPX2 (102881209): glutathione peroxidase 2 [K00432; EC 1.11.1.9]
- GPX7 (102884009): glutathione peroxidase 7 [K00432; EC 1.11.1.9]
- 102884730: epididymal secretory glutathione peroxidase isoform X1 [K00432; EC 1.11.1.9]
- GPX1 (102891276): glutathione peroxidase 1 [K00432; EC 1.11.1.9]
- GPX3 (102892152): glutathione peroxidase 3 [K00432; EC 1.11.1.9]
- FXYD2 (102891289): sodium/potassium-transporting ATPase subunit gamma isoform X2 [K01538]
- ATP1A4 (102884868): sodium/potassium-transporting ATPase subunit alpha-4 [K01539; EC 7.2.2.13]
- 102885125: sodium/potassium-transporting ATPase subunit alpha-2 [K01539; EC 7.2.2.13]
- ATP1A1 (102888359): sodium/potassium-transporting ATPase subunit alpha-1 [K01539; EC 7.2.2.13]
- ATP1A3 (102893697): sodium/potassium-transporting ATPase subunit alpha-3 [K01539; EC 7.2.2.13]
- ATP1B2 (102889357): sodium/potassium-transporting ATPase subunit beta-2 [K01540]
- ATP1B4 (102891547): protein ATP1B4 isoform X1 [K01540]
- ATP1B1 (102894054): sodium/potassium-transporting ATPase subunit beta-1 [K01540]
- ATP1B3 (102896850): sodium/potassium-transporting ATPase subunit beta-3 [K01540]
- PRKCA (102887078): protein kinase C alpha type [K02677; EC 2.7.11.13]
- TSHR (102879305): thyrotropin receptor isoform X1 [K04249]
- PRKACB (102877853): cAMP-dependent protein kinase catalytic subunit beta isoform X1 [K04345; EC 2.7.11.11]
- PRKACA (102886679): cAMP-dependent protein kinase catalytic subunit alpha [K04345; EC 2.7.11.11]
- ATF4 (102896553): cyclic AMP-dependent transcription factor ATF-4 [K04374]
- ATF2 (102889014): cyclic AMP-dependent transcription factor ATF-2 isoform X1 [K04450]
- 102884106: neuroendocrine secretory protein 55-like [K04632]
- 102889764: guanine nucleotide-binding protein G(s) subunit alpha isoforms XLas [K04632]
- 102877919: guanine nucleotide-binding protein G(q) subunit alpha [K04634]
- ITPR1 (102894982): inositol 1,4,5-trisphosphate receptor type 1 [K04958]
- ITPR2 (102896356): inositol 1,4,5-trisphosphate receptor type 2 isoform X1 [K04959]
- ITPR3 (102881783): inositol 1,4,5-trisphosphate receptor type 3 [K04960]
- TSHB (102887106): thyrotropin subunit beta [K05251]
- PLCB3 (102879238): 1-phosphatidylinositol 4,5-bisphosphate phosphodiesterase beta-3 [K05858; EC 3.1.4.11]
- PLCB4 (102885207): 1-phosphatidylinositol 4,5-bisphosphate phosphodiesterase beta-4 isoform X1 [K05858; EC 3.1.4.11]
- PLCB1 (102885781): 1-phosphatidylinositol 4,5-bisphosphate phosphodiesterase beta-1 [K05858; EC 3.1.4.11]
- PLCB2 (102885953): 1-phosphatidylinositol 4,5-bisphosphate phosphodiesterase beta-2 [K05858; EC 3.1.4.11]
- CREB1 (102888198): cyclic AMP-responsive element-binding protein 1 isoform X1 [K05870]
- LRP2 (102889514): low density lipoprotein-related protein 2 [K06233]
- ADCY1 (102887497): adenylate cyclase type 1 [K08041; EC 4.6.1.1]
- ADCY2 (102893265): adenylate cyclase type 2 [K08042; EC 4.6.1.1]
- ADCY3 (102886232): adenylate cyclase type 3 [K08043; EC 4.6.1.1]
- ADCY4 (102890575): adenylate cyclase type 4 [K08044; EC 4.6.1.1]
- ADCY5 (102897495): adenylate cyclase type 5 [K08045; EC 4.6.1.1]
- ADCY6 (102890588): adenylate cyclase type 6 isoform X2 [K08046; EC 4.6.1.1]
- ADCY7 (102881535): adenylate cyclase type 7 [K08047; EC 4.6.1.1]
- ADCY8 (102896789): adenylate cyclase type 8 isoform X1 [K08048; EC 4.6.1.1]
- ADCY9 (102885676): adenylate cyclase type 9 [K08049; EC 4.6.1.1]
- CANX (102892219): calnexin [K08054]
- CGA (102890788): glycoprotein hormones alpha chain [K08522]
- CREB5 (102884583): cyclic AMP-responsive element-binding protein 5 isoform X1 [K09047]
- CREB3L4 (102878515): cyclic AMP-responsive element-binding protein 3-like protein 4 [K09048]
- CREB3L3 (102879289): cyclic AMP-responsive element-binding protein 3-like protein 3 [K09048]
- CREB3L2 (102882888): cyclic AMP-responsive element-binding protein 3-like protein 2 isoform X1 [K09048]
- CREB3 (102886510): cyclic AMP-responsive element-binding protein 3 isoform X1 [K09048]
- CREB3L1 (102894633): cyclic AMP-responsive element-binding protein 3-like protein 1 isoform X1 [K09048]
- ATF6B (102898128): cyclic AMP-dependent transcription factor ATF-6 beta isoform X3 [K09049]
- PAX8 (102894983): paired box protein Pax-8 isoform X1 [K09293]
- NKX2-1 (102889733): homeobox protein Nkx-2.1 isoform X1 [K09342]
- FOXE1 (102893330): forkhead box protein E1 [K09398]
- HSP90B1 (102889156): endoplasmin [K09487]
- HSPA5 (102895517): endoplasmic reticulum chaperone BiP [K09490; EC 5.6.1.10]
- PDIA4 (102886271): protein disulfide-isomerase A4 [K09582; EC 5.3.4.1]
- 102879196: asialoglycoprotein receptor 1 isoform X1 [K10063]
- 102878439: asialoglycoprotein receptor 2 [K10064]
- TG (102898256): thyroglobulin [K10809]
- DUOX1 (102894515): LOW QUALITY PROTEIN: dual oxidase 1 [K13411; EC 1.6.3.1, 1.11.1.-]
- DUOX2 (102895435): LOW QUALITY PROTEIN: dual oxidase 2 [K13411; EC 1.6.3.1, 1.11.1.-]
- SLC5A5 (102877779): solute carrier family 5 (sodium/iodide cotransporter), member 5 [K14385]
- SLC26A4 (102883026): pendrin [K14702]
- ALB (102892030): serum albumin [K16141]
- IYD (102879253): iodotyrosine deiodinase 1 isoform X1 [K17231; EC 1.21.1.1]
- DUOXA2 (102895177): dual oxidase maturation factor 2 [K17232]
- PRKCB (102880663): protein kinase C beta type [K19662; EC 2.7.11.13]
- PRKCG (102888961): protein kinase C gamma type [K19663; EC 2.7.11.13]
- TTR (102890998): transthyretin [K20731]
- SERPINA7 (102892883): thyroxine-binding globulin [K20734]
